Organism: Ephemeroptericola cinctiostellae F02, genome GCF_003339525.1 (Betaproteobacteria); 11 of 14 orthologous groups of one pathway present.

- GlnS, Glutamyl-tRNA synthetase (COG0008; EC 6.1.1.17): DTO96_RS04105 (WP_114562340.1, 333 aa), DTO96_RS08210 (WP_114563050.1, 470 aa), DTO96_RS12290 (WP_114563776.1, 578 aa)
  tRNA(Glu) + L-glutamate + ATP = L-glutamyl-tRNA(Glu) + AMP + diphosphate
- HemA, Glutamyl-tRNA reductase (COG0373; EC 1.2.1.70): DTO96_RS06095 (WP_114562679.1, 436 aa)
  (S)-4-amino-5-oxopentanoate + tRNA(Glu) + NADP(+) = L-glutamyl-tRNA(Glu) + NADPH + H(+)
- HemL, Glutamate-1-semialdehyde aminotransferase (COG0001; EC 5.4.3.8): DTO96_RS07895 (WP_114562996.1, 457 aa), DTO96_RS08630 (WP_114563123.1, 460 aa), DTO96_RS11430 (WP_114563614.1, 429 aa)
  (S)-4-amino-5-oxopentanoate = 5-aminolevulinate
- HemB, Delta-aminolevulinic acid dehydratase (porphobilinogen synthase) (COG0113; EC 4.2.1.24): DTO96_RS03025 (WP_114562152.1, 338 aa)
  2 5-aminolevulinate = porphobilinogen + 2 H2O + H(+)
- HemC, Porphobilinogen deaminase (COG0181; EC 2.5.1.61): DTO96_RS03865 (WP_114562295.1, 318 aa)
  4 porphobilinogen + H2O = hydroxymethylbilane + 4 NH4(+)
- HemD, Uroporphyrinogen-III synthase (COG1587; EC 4.2.1.75): DTO96_RS03870 (WP_114562296.1, 262 aa)
  hydroxymethylbilane = uroporphyrinogen III + H2O
- HemE, Uroporphyrinogen-III decarboxylase (COG0407; EC 4.1.1.37): DTO96_RS12210 (WP_114563760.1, 360 aa)
  uroporphyrinogen III + 4 H(+) = coproporphyrinogen III + 4 CO2
- HemF, Coproporphyrinogen III oxidase, oxygen-dependent (COG0408; EC 1.3.3.3): DTO96_RS12125 (WP_114563744.1, 314 aa)
  coproporphyrinogen III + O2 + 2 H(+) = protoporphyrinogen IX + 2 CO2 + 2 H2O
- HemN, Coproporphyrinogen III oxidase, SAM-dependent (COG0635; EC 1.3.98.3): DTO96_RS09565 (WP_114563288.1, 402 aa), DTO96_RS12280 (WP_114563774.1, 460 aa)
  coproporphyrinogen III + 2 S-adenosyl-L-methionine = protoporphyrinogen IX + 2 5'-deoxyadenosine + 2 L-methionine + 2 CO2
- HemJ, Protoporphyrinogen oxidase HemJ (COG1981; EC 1.3.99.-): DTO96_RS10215 (WP_114563401.1, 140 aa)
- HemH, Protoheme ferro-lyase (ferrochelatase) (COG0276; EC 4.99.1.1): DTO96_RS04575 (WP_114562416.1, 328 aa)
Not found in this genome: FldA (COG0716), HemY (COG1232), CysG2 (COG1648)

Pathway or system: Heme biosynthesis.
